1,4-dihydroxy-2-naphthoate biosynthesis in Candidatus Enterovibrio altilux

Class: Quinol/quinone metabolism. Proteins placed by automatic annotation (unreviewed entries).

Sub-pathway: 1,4-dihydroxy-2-naphthoate from chorismate
Step 1 of 7: isochorismate synthase (EC 5.4.4.2). Genes: menF (BTN50_1474, A0A291BA97)
  chorismate = isochorismate [RHEA:18985]
Step 2 of 7: 2-succinyl-5-enolpyruvyl-6-hydroxy-3-cyclohexene-1-carboxylic-acid synthase (EC 2.2.1.9). Genes: menD (BTN50_1473, A0A291BAD5)
  isochorismate + 2-oxoglutarate + H(+) = 5-enolpyruvoyl-6-hydroxy-2-succinyl-cyclohex-3-ene-1-carboxylate + CO2 [RHEA:25593]
Step 4 of 7: o-succinylbenzoate synthase (EC 4.2.1.113). Genes: menC (BTN50_1458, A0A291BAC7)
  (1R,6R)-6-hydroxy-2-succinyl-cyclohexa-2,4-diene-1-carboxylate = 2-succinylbenzoate + H2O [RHEA:10196]
Step 6 of 7: 1,4-dihydroxy-2-naphthoyl-CoA synthase (EC 4.1.3.36). Genes: menB (BTN50_1457, A0A291BAC0)
  2-succinylbenzoyl-CoA + H(+) = 1,4-dihydroxy-2-naphthoyl-CoA + H2O [RHEA:26562]
